Pathway: Cobalamin transport and metabolism - Pseudomonas xantholysinigenes
KEGG pathway pxn04980
Organism: Pseudomonas xantholysinigenes (Prokaryotes > Bacteria > other Gammaproteobacteria > Pseudomonas)
Projected from a reference pathway through KEGG orthologs, so not all of it need apply to this organism.
Only part of this genome's gene assignments is listed here.
Class: Organismal Systems > Digestive system

Interactions and regulation (reference wiring, genes placed by orthology)
  Key: -> activation, -| inhibition, => induced expression, =| repressed expression, --- binding, -+- dissociation, ..> indirect effect, -/- lost interaction, ... state change.
  HU772_004735 [MMAB] -> Cob(II)alamin (binding/association)

Genes
  metH (HU772_015395): methionine synthase [K00548; EC 2.1.1.13]
  HU772_004735: cob(I)yrinic acid a,c-diamide adenosyltransferase [K00798; EC 2.5.1.17]
